Thiamine diphosphate biosynthesis in Kluyvera genomosp. 3

Class: Cofactor biosynthesis. Proteins placed by automatic annotation (unreviewed entries).

Sub-pathway: 4-methyl-5-(2-phosphoethyl)-thiazole from 5-(2-hydroxyethyl)-4-methylthiazole
Step 1 of 1: hydroxyethylthiazole kinase (EC 2.7.1.50). Genes: thiM (GY169_08205, A0A6G9RKI5)
  5-(2-hydroxyethyl)-4-methylthiazole + ATP = 4-methyl-5-(2-phosphooxyethyl)-thiazole + ADP + H(+) [RHEA:24212]

Sub-pathway: thiamine phosphate from 4-amino-2-methyl-5-diphosphomethylpyrimidine and 4-methyl-5-(2-phosphoethyl)-thiazole
Step 1 of 1: thiamine phosphate synthase (EC 2.5.1.3). Genes: thiE (GY169_22205, A0A6G9RU79)
  2-[(2R,5Z)-2-carboxy-4-methylthiazol-5(2H)-ylidene]ethyl phosphate + 4-amino-2-methyl-5-(diphosphooxymethyl)pyrimidine + 2 H(+) = thiamine phosphate + CO2 + diphosphate [RHEA:47844]
  4-methyl-5-(2-phosphooxyethyl)-thiazole + 4-amino-2-methyl-5-(diphosphooxymethyl)pyrimidine + H(+) = thiamine phosphate + diphosphate [RHEA:22328]
  2-(2-carboxy-4-methylthiazol-5-yl)ethyl phosphate + 4-amino-2-methyl-5-(diphosphooxymethyl)pyrimidine + 2 H(+) = thiamine phosphate + CO2 + diphosphate [RHEA:47848]

Sub-pathway: thiamine phosphate from thiamine
Step 1 of 1: thiamine kinase (EC 2.7.1.89). Genes: thiK (GY169_12810, A0A6G9RS64)
  thiamine + ATP = thiamine phosphate + ADP + H(+) [RHEA:12012]

Sub-pathway: thiamine diphosphate from thiamine phosphate
Step 1 of 1: thiamine-phosphate kinase (EC 2.7.4.16). Genes: thiL (GY169_18065, A0A6G9RPD4)
  thiamine phosphate + ATP = thiamine diphosphate + ADP [RHEA:15913]

Not placed at a step:
Member: tRNA uracil 4-sulfurtransferase (EC 2.8.1.4). Genes: thiI (GY169_18035, A0A6G9RTX5)
  [ThiI sulfur-carrier protein]-S-sulfanyl-L-cysteine + a uridine in tRNA + 2 reduced [2Fe-2S]-[ferredoxin] + ATP + H(+) = [ThiI sulfur-carrier protein]-L-cysteine + a 4-thiouridine in tRNA + 2 oxidized [2Fe-2S]-[ferredoxin] + AMP + diphosphate [RHEA:24176]
  [ThiS sulfur-carrier protein]-C-terminal Gly-Gly-AMP + S-sulfanyl-L-cysteinyl-[cysteine desulfurase] + AH2 = [ThiS sulfur-carrier protein]-C-terminal-Gly-aminoethanethioate + L-cysteinyl-[cysteine desulfurase] + A + AMP + 2 H(+) [RHEA:43340]
Member: phosphomethylpyrimidine synthase (EC 4.1.99.17). Genes: thiC (GY169_22200, A0A6G9RQZ7)
  5-amino-1-(5-phospho-beta-D-ribosyl)imidazole + S-adenosyl-L-methionine = 4-amino-2-methyl-5-(phosphooxymethyl)pyrimidine + CO + 5'-deoxyadenosine + formate + L-methionine + 3 H(+) [RHEA:24840]
Member: thiazole synthase (EC 2.8.1.10). Genes: thiG (GY169_22220, A0A6G9RQX2)
  [ThiS sulfur-carrier protein]-C-terminal-Gly-aminoethanethioate + 2-iminoacetate + 1-deoxy-D-xylulose 5-phosphate = [ThiS sulfur-carrier protein]-C-terminal Gly-Gly + 2-[(2R,5Z)-2-carboxy-4-methylthiazol-5(2H)-ylidene]ethyl phosphate + 2 H2O + H(+) [RHEA:26297]
Other members. Genes: thiD (GY169_08210, A0A6G9RIL1)
